Histidine metabolism in Edaphobacter aggregans DSM 19364
Subsystem of EMBL GEMs Edaphobacter aggregans DSM 19364, a genome-scale metabolic model of Edaphobacter aggregans DSM 19364. It holds 16 reactions and 15 genes.
The model file names no subsystems; reactions are grouped by the subsystem or pathway that their identifiers have in BiGG, VMH, KEGG or MetaCyc, so a group may be only a fragment of its pathway.

1. Allantoate amidinohydrolase  reversible (ALLTAHr), EC 3.5.3.4
   Allantoate + H2O <-> (-)-Ureidoglycolate + Urea  (cytosol)
   Genes: WP_035352417.1

2. Phosphoribosylpyrophosphate synthetase (PRPPS), EC 2.7.6.1
   ATP + Alpha-D-Ribose 5-phosphate <-> AMP + H+ + 5-Phospho-alpha-D-ribose 1-diphosphate  (cytosol)
   Genes: WP_035348186.1

3. ATP phosphoribosyltransferase (ATPPRT), EC 2.4.2.17
   ATP + 5-Phospho-alpha-D-ribose 1-diphosphate -> Diphosphate + 1-(5-Phosphoribosyl)-ATP  (cytosol)
   Genes: WP_035349588.1

4. Phosphoribosyl-ATP pyrophosphatase (PRATPP), EC 3.6.1.31
   H2O + 1-(5-Phosphoribosyl)-ATP -> H+ + Diphosphate + 1-(5-Phosphoribosyl)-AMP  (cytosol)
   Genes: WP_035349527.1

5. Phosphoribosyl-AMP cyclohydrolase (PRAMPC), EC 3.5.4.19
   H2O + 1-(5-Phosphoribosyl)-AMP -> 1-(5-Phosphoribosyl)-5-[(5-phosphoribosylamino)methylideneamino]imidazole-4-carboxamide  (cytosol)
   Genes: WP_035349527.1

6. 1-(5-phosphoribosyl)-5-[(5-phosphoribosylamino)methylideneamino)imidazole-4-carboxamide isomerase (PRMICI), EC 5.3.1.16
   1-(5-Phosphoribosyl)-5-[(5-phosphoribosylamino)methylideneamino]imidazole-4-carboxamide <-> 5-[(5-phospho-1-deoxyribulos-1-ylamino)methylideneamino]-1-(5-phosphoribosyl)imidazole-4-carboxamide  (cytosol)
   Genes: WP_035349534.1

7. Imidazole-glycerol-3-phosphate synthase (IG3PS), EC 4.1.3.-
   L-Glutamine + 5-[(5-phospho-1-deoxyribulos-1-ylamino)methylideneamino]-1-(5-phosphoribosyl)imidazole-4-carboxamide -> 5-Amino-1-(5-Phospho-D-ribosyl)imidazole-4-carboxamide + D-erythro-1-(Imidazol-4-yl)glycerol 3-phosphate + L-Glutamate + H+  (cytosol)
   Genes: WP_035349531.1 or WP_035349533.1 or (WP_035349531.1 and WP_035349533.1)

8. Imidazoleglycerol-phosphate dehydratase (IGPDH), EC 4.2.1.19
   D-erythro-1-(Imidazol-4-yl)glycerol 3-phosphate -> H2O + 3-(Imidazol-4-yl)-2-oxopropyl phosphate  (cytosol)
   Genes: WP_035349530.1

9. Histidinol-phosphate transaminase (HSTPT), EC 2.6.1.9
   L-Glutamate + 3-(Imidazol-4-yl)-2-oxopropyl phosphate -> 2-Oxoglutarate + L-Histidinol phosphate  (cytosol)
   Genes: WP_035349529.1

10. Histidinol-phosphatase (HISTP), EC 3.1.3.15
   H2O + L-Histidinol phosphate -> L-Histidinol + Phosphate  (cytosol)
   Genes: WP_035349744.1

11. Histidinol dehydrogenase (HISTD), EC 1.1.1.23
   H2O + L-Histidinol + 2 Nicotinamide adenine dinucleotide -> 3 H+ + L-Histidine + 2 Nicotinamide adenine dinucleotide - reduced  (cytosol)
   Genes: WP_035349528.1

12. Histidase r (HISDr), EC 4.3.1.3
   L-Histidine -> Ammonium + Urocanate  (cytosol)
   Genes: WP_035348046.1

13. Urocanase (URCN), EC 4.2.1.49
   H2O + Urocanate -> 4-Imidazolone-5-propanoate  (cytosol)
   Genes: WP_035347980.1

14. Imidazolonepropionase (IZPN), EC 3.5.2.7
   H2O + 4-Imidazolone-5-propanoate -> H+ + N-Formimidoyl-L-glutamate  (cytosol)
   Genes: WP_035347981.1

15. FORGLUIH, EC 3.5.3.13
   2 H+ + H2O + N-Formimidoyl-L-glutamate -> Ammonia + N-Formyl-L-glutamate  (cytosol)
   Genes: WP_035347982.1

16. N-Formyl-L-glutamate amidohydrolase (NFORGLUAH), EC 3.5.1.68
   H2O + N-Formyl-L-glutamate -> Formate + L-Glutamate + 2 H+  (cytosol)

Genes: WP_035352417.1, WP_035349588.1, WP_035347982.1, WP_035348046.1, WP_035349528.1, WP_035349744.1, WP_035349529.1, WP_035349531.1, WP_035349533.1, WP_035349530.1, WP_035347981.1, WP_035349527.1, WP_035349534.1, WP_035348186.1, WP_035347980.1